A KEGG organism pathway
Organism: Ovis canadensis (bighorn sheep) (Eukaryotes > Animals > Mammals > Artiodactyla)
Genes are placed on KEGG's reference pathway by orthology. The organism may not use every step.
Only part of this genome's gene assignments is listed here.

Interactions and regulation (reference wiring, genes placed by orthology):
- Key: -> activation, -| inhibition, => induced expression, =| repressed expression, --- binding, -+- dissociation, ..> indirect effect, -/- lost interaction, ... state change.
- TGFBR2 phosphorylates SMAD2/SMAD3
- the complex of SH3KBP1 + SH3GLB1 + CBL/CBLC --- EGFR group (EGFR, PDGFRA, FGFR2, FGFR3, FGFR4, IGF1R)
- the complex of EPN2/EPN3/EPN1 + EPS15L1/EPS15 --- EGFR group
- the complex of CLTB/CLTC + AP2A1 group (AP2A1, AP2A2, AP2B1, AP2M1, AP2S1) --- EHD2
- CBL group (CBL, CBLC, NEDD4L, MDM2, TRAF6) ubiquitinates EGFR group
- The complex of GRK7 group (GRK7, GRK1, GRK5, GRK6, GRK4, 138434697 [GRK4_5_6]) + ARRB1/ARRB2 phosphorylates CCR5 group (CCR5, CXCR1, CXCR2, CXCR4)
- RHOA --- IL2RA/IL2RB
- SRC phosphorylates CAV1/CAV2/CAV3
- VPS45 --- RBSN
- RBSN --- RAB4A; EHD1
- RAB4A --- RUFY2/RUFY1
- EHD1 --- RAB11FIP2/RAB11FIP5
- RAB11FIP2/RAB11FIP5 --- RAB11A/RAB11B
- CHMP1A/CHMP1B --- CHMP2A

Genes:
- PIP5K1A (138414495): 1-phosphatidylinositol-4-phosphate 5-kinase [K00889; EC 2.7.1.68]
- PIP5K1B (138433546): 1-phosphatidylinositol-4-phosphate 5-kinase [K00889; EC 2.7.1.68]
- PIP5K1C (138440273): 1-phosphatidylinositol-4-phosphate 5-kinase [K00889; EC 2.7.1.68]
- GRK7 (138425598): rhodopsin kinase [K00909; EC 2.7.11.14]
- GRK1 (138446824): rhodopsin kinase [K00909; EC 2.7.11.14]
- PLD2 (138414826): phospholipase D1/2 [K01115; EC 3.1.4.4]
- PLD1 (138423777): phospholipase D1/2 [K01115; EC 3.1.4.4]
- DNM3 (138416465): dynamin 1/3 [K01528; EC 3.6.5.5]
- DNM1 (138435428): dynamin 1/3 [K01528; EC 3.6.5.5]
- TRAF6 (138421202): TNF receptor-associated factor 6 [K03175; EC 2.3.2.27]
- CXCR1 (138434189): C-X-C chemokine receptor type 1 [K04175]
- CCR5 (138424809): C-C chemokine receptor type 5 [K04180]
- CXCR4 (138432824): C-X-C chemokine receptor type 4 [K04189]
- PARD3 (138416927): partitioning defective protein 3 [K04237]
- EGFR (138424380): epidermal growth factor receptor [K04361; EC 2.7.10.1]
- PDGFRA (138442535): platelet-derived growth factor receptor alpha [K04363; EC 2.7.10.1]
- TGFBR2 (138424413): TGF-beta receptor type-2 [K04388; EC 2.7.11.30]
- CDC42 (138434430): cell division control protein 42 [K04393]
- ARRB1 (138420051): beta-arrestin [K04439]
- ARRB2 (138447418): beta-arrestin [K04439]
- SMAD2 (138428157): mothers against decapentaplegic homolog 2 [K04500]
- RHOA (138424876): Ras homolog gene family, member A [K04513]
- CLTB (138440306): clathrin light chain B [K04645]
- CLTC (138447176): clathrin heavy chain [K04646]
- ZFYVE16 (138440473): MAD, mothers against decapentaplegic interacting protein [K04679]
- ZFYVE9 (138441191): MAD, mothers against decapentaplegic interacting protein [K04679]
- CBL (138420750): E3 ubiquitin-protein ligase CBL [K04707; EC 2.3.2.27]
- CXCR2 (138434190): C-X-C chemokine receptor type 2 [K05050]
- IL2RA (138417308): interleukin 2 receptor alpha [K05068]
- IL2RB (138437663): interleukin 2 receptor beta [K05069]
- IGF1R (138423343): insulin-like growth factor 1 receptor [K05087; EC 2.7.10.1]
- FGFR2 (138427786): fibroblast growth factor receptor 2 [K05093; EC 2.7.10.1]
- FGFR3 (138442224): fibroblast growth factor receptor 3 [K05094; EC 2.7.10.1]
- FGFR4 (138441175): fibroblast growth factor receptor 4 [K05095; EC 2.7.10.1]
- SRC (138417162): tyrosine-protein kinase Src [K05704; EC 2.7.10.2]
- GIT1 (138414908): G protein-coupled receptor kinase interactor 1 [K05737]
- ARPC5 (138416673): actin related protein 2/3 complex, subunit 5 [K05754]
- ARPC3 (138422651): actin related protein 2/3 complex, subunit 3 [K05756]
- ARPC1A (138429044): actin related protein 2/3 complex, subunit 1A/1B [K05757]
- ARPC1B (138429566): actin related protein 2/3 complex, subunit 1A/1B [K05757]
- ARPC2 (138434191): actin related protein 2/3 complex, subunit 2 [K05758]
- PRKCI (138435386): atypical protein kinase C iota type [K06069; EC 2.7.11.13]
- PARD6B (138417228): partitioning defective protein 6 [K06093]
- PARD6A (138418569): partitioning defective protein 6 [K06093]
- PARD6G (138428323): partitioning defective protein 6 [K06093]
- CAV1 (138439322): caveolin 1 [K06278]
- TFRC (138422116): transferrin receptor [K06503]
- IGF2R (138445054): insulin-like growth factor 2 receptor [K06564]
- MDM2 (138437407): E3 ubiquitin-protein ligase Mdm2 [K06643; EC 2.3.2.27]
- RAB4A (138430400): Ras-related protein Rab-4A [K07879]
- RAB5A (138436662): Ras-related protein Rab-5A [K07887]
- RAB5B (138437535): Ras-related protein Rab-5B [K07888]
- RAB5C (138414336): Ras-related protein Rab-5C [K07889]
- RAB8A (138440797): Ras-related protein Rab-8A [K07901]
- RAB10 (138436727): Ras-related protein Rab-10 [K07903]
- RAB11A (138443319): Ras-related protein Rab-11A [K07904]
- RAB11B (138440978): ras-related protein Rab-11B [K07905]
- ARF3 (138435797): ADP-ribosylation factor 3 [K07938]
- ARF4 (138424171): ADP-ribosylation factor 4 [K07939]
- ARF5 (138438908): ADP-ribosylation factor 5 [K07940]
- ARF6 (138443563): ADP-ribosylation factor 6 [K07941]
- GRK5 (138427613): G protein-coupled receptor kinase [K08291; EC 2.7.11.16]
- 138434697: G protein-coupled receptor kinase [K08291; EC 2.7.11.16]
- GRK6 (138441188): G protein-coupled receptor kinase [K08291; EC 2.7.11.16]
- GRK4 (138442778): G protein-coupled receptor kinase [K08291; EC 2.7.11.16]
- DNAJC6 (138442468): DnaJ homolog subfamily C member 6 [K09526]
- PML (138423576): E3 SUMO-protein ligase PML [K10054; EC 2.3.2.-]
- CAPZA3 (138437754): F-actin-capping protein subunit alpha [K10364]
- CAPZA2 (138439321): F-actin-capping protein subunit alpha [K10364]
- 138444047: F-actin-capping protein subunit alpha [K10364]
- CAPZA1 (138446027): F-actin-capping protein subunit alpha [K10364]
- CAPZB (138434442): F-actin-capping protein subunit beta [K10365]
- KIF5B (138417452): kinesin family member 5 (plus-end-directed kinesin ATPase) [K10396; EC 5.6.1.3]
- KIF5C (138433964): kinesin family member 5 (plus-end-directed kinesin ATPase) [K10396; EC 5.6.1.3]
- KIF5A (138437484): kinesin family member 5 (plus-end-directed kinesin ATPase) [K10396; EC 5.6.1.3]
- SH3GLB1 (138443729): endophilin-B1 [K11248]
- AP2A1 (138419091): AP-2 complex subunit alpha [K11824]
- AP2A2 (138426867): AP-2 complex subunit alpha [K11824]
- AP2B1 (138447220): AP-2 complex subunit beta-1 [K11825]
- AP2M1 (138435177): AP-2 complex subunit mu-1 [K11826]
- AP2S1 (138418216): AP-2 complex subunit sigma-1 [K11827]
- USP8 (138443694): ubiquitin carboxyl-terminal hydrolase 8 [K11839; EC 3.4.19.12]
- STAMBP (138435613): STAM-binding protein [K11866; EC 3.4.19.12]
- HGS (138415320): hepatocyte growth factor-regulated tyrosine kinase substrate [K12182]
- TSG101 (138426480): ESCRT-I complex subunit TSG101 [K12183]
- VPS28 (138445671): ESCRT-I complex subunit VPS28 [K12184]
- VPS37B (138422594): ESCRT-I complex subunit VPS37 [K12185]
- VPS37C (138427135): ESCRT-I complex subunit VPS37 [K12185]
- VPS37D (138429468): ESCRT-I complex subunit VPS37 [K12185]
- VPS37A (138431109): ESCRT-I complex subunit VPS37 [K12185]
- SNF8 (138415090): ESCRT-II complex subunit VPS22 [K12188]
- VPS25 (138414341): ESCRT-II complex subunit VPS25 [K12189]
- VPS36 (138446535): ESCRT-II complex subunit VPS36 [K12190]
- CHMP2A (138419416): charged multivesicular body protein 2A [K12191]
- CHMP1A (138418413): charged multivesicular body protein 1 [K12197]
- CHMP1B (138428444): charged multivesicular body protein 1 [K12197]
- CHMP5 (138433362): charged multivesicular body protein 5 [K12198]
- EHD2 (138419016): EH domain-containing protein 2 [K12469]
- SH3KBP1 (138930931): SH3 domain-containing kinase-binding protein 1 [K12470]
- EPN2 (138415005): epsin [K12471]
- EPN3 (138415053): epsin [K12471]
- EPN1 (138419271): epsin [K12471]
- EPS15L1 (138440150): epidermal growth factor receptor substrate 15 [K12472]
- EPS15 (138440945): epidermal growth factor receptor substrate 15 [K12472]
- DAB2 (138421661): disabled homolog 2 [K12475]
- EHD4 (138443529): EH domain-containing protein 4 [K12477]
- EEA1 (138437249): early endosome antigen 1 [K12478]
- VPS45 (138432591): vacuolar protein sorting-associated protein 45 [K12479]
- RABEP1 (138447392): Rab GTPase-binding effector protein 1 [K12480]
- RBSN (138424306): rabenosyn-5 [K12481]
- RUFY2 (138430073): RUN and FYVE domain-containing protein 1/2 [K12482]
- RUFY1 (138440723): RUN and FYVE domain-containing protein 1/2 [K12482]
- EHD1 (138426874): EH domain-containing protein 1 [K12483]
- RAB11FIP2 (138427783): Rab11 family-interacting protein 1/2/5 [K12484]
- RAB11FIP5 (138437087): Rab11 family-interacting protein 1/2/5 [K12484]
- SMAP2 (138439075): stromal membrane-associated protein [K12486]
- SMAP1 (138445584): stromal membrane-associated protein [K12486]
- GIT2 (138422768): G protein-coupled receptor kinase interactor 2 [K12487]
- ASAP3 (138434401): Arf-GAP with SH3 domain, ANK repeat and PH domain-containing protein [K12488]
- ASAP2 (138436651): Arf-GAP with SH3 domain, ANK repeat and PH domain-containing protein [K12488]
- ASAP1 (138446175): Arf-GAP with SH3 domain, ANK repeat and PH domain-containing protein [K12488]
- ACAP3 (138416560): Arf-GAP with coiled-coil, ANK repeat and PH domain-containing protein [K12489]
- ACAP2 (138422387): Arf-GAP with coiled-coil, ANK repeat and PH domain-containing protein [K12489]
- ACAP1 (138447440): Arf-GAP with coiled-coil, ANK repeat and PH domain-containing protein [K12489]
- ARFGAP2 (138420699): ADP-ribosylation factor GTPase-activating protein 2/3 [K12493]
- ARFGAP3 (138436143): ADP-ribosylation factor GTPase-activating protein 2/3 [K12493]
- PSD (138427630): PH and SEC7 domain-containing protein [K12494]
- PSD3 (138430769): PH and SEC7 domain-containing protein [K12494]
- PSD4 (138435551): PH and SEC7 domain-containing protein [K12494]
- PSD2 (138440386): PH and SEC7 domain-containing protein [K12494]
- IQSEC1 (138424813): IQ motif and SEC7 domain-containing protein [K12495]
- IQSEC3 (138436057): IQ motif and SEC7 domain-containing protein [K12495]
- IQSEC2 (138930231): IQ motif and SEC7 domain-containing protein [K12495]
- CAV2 (138438803): caveolin 2 [K12958]
- CAV3 (138424734): caveolin 3 [K12959]
- NEDD4L (138428388): E3 ubiquitin-protein ligase NEDD4-like [K13305; EC 2.3.2.26]
- CHMP7 (138432596): charged multivesicular body protein 7 [K15053]
- AGAP2 (138437467): Arf-GAP with GTPase, ANK repeat and PH domain-containing protein 2 [K17848]
- SNX4 (138421871): sorting nexin-4 [K17919]
- ARAP1 (138420012): Arf-GAP with Rho-GAP domain, ANK repeat and PH domain-containing protein 1 [K18439]
- ARAP2 (138442119): Arf-GAP with Rho-GAP domain, ANK repeat and PH domain-containing protein 2 [K18440]
- CYTH1 (138414483): cytohesin [K18441]
- CYTH2 (138419027): cytohesin [K18441]
- CYTH3 (138428761): cytohesin [K18441]
- ARFGEF2 (138417797): brefeldin A-inhibited guanine nucleotide-exchange protein [K18442]
- ARFGEF1 (138445807): brefeldin A-inhibited guanine nucleotide-exchange protein [K18442]
- GBF1 (138427627): Golgi-specific brefeldin A-resistance guanine nucleotide exchange factor 1 [K18443]
- WASHC1 (138436056): WASH complex subunit 1 [K18461]
- WASHC3 (138437596): WASH complex subunit 3 [K18463]
- WASHC5 (138445702): WASH complex subunit 5 [K18464]
- WASHC4 (138437606): WASH complex subunit 4 [K18465]
- VPS26B (138420931): vacuolar protein sorting-associated protein 26A/B [K18466]
- VPS26A (138430097): vacuolar protein sorting-associated protein 26A/B [K18466]
- VPS29 (138422650): vacuolar protein sorting-associated protein 29 [K18467]
- VPS35 (138418416): vacuolar protein sorting-associated protein 35 [K18468]
- ACTR3 (138434016): actin-related protein 3 [K18584]
- ACTR3B (138439664): actin-related protein 3 [K18584]
- SPART (138446557): spartin [K19366]
- SPG21 (138443307): maspardin [K19367]
- ZFYVE27 (138427995): protrudin [K19368]
- WIPF2 (138415182): WAS/WASL-interacting protein [K19475]
- WIPF1 (138433842): WAS/WASL-interacting protein [K19475]
- WIPF3 (138439371): WAS/WASL-interacting protein [K19475]
- IST1 (138418672): vacuolar protein sorting-associated protein IST1 [K19476]
- CBLC (138418155): E3 ubiquitin-protein ligase CBL-C [K22518; EC 2.3.2.27]
- SMAD3 (138443322): mothers against decapentaplegic homolog 3 [K23605]
- WASL (138439468): neural Wiskott-Aldrich syndrome protein [K23612]

This pathway is Endocytosis - Ovis canadensis (bighorn sheep).
KEGG pathway ocan04144
Class: Cellular Processes > Transport and catabolism

Endocytosis is a mechanism for cells to remove ligands, nutrients, and plasma membrane (PM) proteins, and lipids from the cell surface, bringing them into the cell interior. Transmembrane proteins entering through clathrin-dependent endocytosis (CDE) have sequences in their cytoplasmic domains that bind to the APs (adaptor-related protein complexes) and enable their rapid removal from the PM. In addition to APs and clathrin, there are numerous accessory proteins including dynamin. Depending on the various proteins that enter the endosome membrane, these cargoes are sorted to distinct destinations. Some cargoes, such as nutrient receptors, are recycled back to the PM. Ubiquitylated membrane proteins, such as activated growth-factor receptors, are sorted into intraluminal vesicles and eventually end up in the lysosome lumen via multivesicular endosomes (MVEs). There are distinct mechanisms of clathrin-independent endocytosis (CIE) depending upon the cargo and the cell type.
